Coenzyme A biosynthesis in Pseudomonas kribbensis

Class: Cofactor biosynthesis. Proteins placed by automatic annotation (unreviewed entries).

Sub-pathway: CoA from (R)-pantothenate
Step 1 of 5: pantothenate kinase (EC 2.7.1.33). Genes: coaX (DLD99_25985, A0A345RWW2)
  (R)-pantothenate + ATP = (R)-4'-phosphopantothenate + ADP + H(+) [RHEA:16373]
Step 3 of 5: phosphopantothenoylcysteine decarboxylase (EC 4.1.1.36); phosphopantothenate--cysteine ligase (CTP) (EC 6.3.2.5). Genes: coaBC (DLD99_28125, A0A345RY22)
  N-[(R)-4-phosphopantothenoyl]-L-cysteine + H(+) = (R)-4'-phosphopantetheine + CO2 [RHEA:16793]
  (R)-4'-phosphopantothenate + L-cysteine + CTP = N-[(R)-4-phosphopantothenoyl]-L-cysteine + CMP + diphosphate + H(+) [RHEA:19397]
Step 4 of 5: pantetheine-phosphate adenylyltransferase (EC 2.7.7.3). Genes: coaD (DLD99_27235, A0A345RXK0)
  (R)-4'-phosphopantetheine + ATP + H(+) = 3'-dephospho-CoA + diphosphate [RHEA:19801]
Step 5 of 5: dephospho-CoA kinase (EC 2.7.1.24). Genes: coaE (DLD99_24545, A0A345RW45)
  3'-dephospho-CoA + ATP = ADP + CoA + H(+) [RHEA:18245]
